# Pentose and glucuronate interconversions - Ruminococcus champanellensis
KEGG pathway rch00040
Organism: Ruminococcus champanellensis (Prokaryotes > Bacteria > Clostridia > Ruminococcus)
Projected from a reference pathway through KEGG orthologs, so not all of it need apply to this organism.
Only part of this genome's gene assignments is listed here.
Class: Metabolism > Carbohydrate metabolism

## Reactions
- UDP-glucose <=> UDP-glucuronate. UDP-glucose + H2O + 2 NAD+ <=> UDP-glucuronate + 2 NADH + 2 H+ (R00286, EC 1.1.1.22). Catalysed by UDPglucose 6-dehydrogenase: RUM_09620.
- D-Xylulose <=> D-Xylulose 5-phosphate. ATP + D-Xylulose <=> ADP + D-Xylulose 5-phosphate (R01639, EC 2.7.1.17). Catalysed by xylulokinase: RUM_11310.
- D-Xylose <=> D-Xylulose (R01432, EC 5.3.1.5). Catalysed by xylose isomerase: RUM_11300.
- Pectate => 4-(4-Deoxy-alpha-D-gluc-4-enuronosyl)-D-galacturonate. Pectate <=> 4-(4-Deoxy-alpha-D-gluc-4-enuronosyl)-D-galacturonate + Pectate (R02361, EC 4.2.2.2). Catalysed by pectate lyase: RUM_11790.
- D-Ribitol 5-phosphate <=> CDP-ribitol. CTP + D-Ribitol 5-phosphate <=> Diphosphate + CDP-ribitol (R02921, EC 2.7.7.40). Catalysed by D-ribitol-5-phosphate cytidylyltransferase: RUM_01020.
